Organism: Saccharum spontaneum
Source: MapMan bin assignment (PLAZA 5.0)

Genes assigned to this bin (11):
Sspon.02G0029130-2C, Sspon.01G0000820-3C, Sspon.07G0027430-1B, Sspon.02G0029130-1T, Sspon.02G0029130-3D, Sspon.01G0000820-4D, Sspon.01G0000820-1T, Sspon.02G0029130-1A, Sspon.01G0000820-1A, Sspon.01G0000820-2B, Sspon.07G0027430-2D

MapMan bin: Protein translocation > mitochondrion > inner mitochondrion membrane TIM22 insertion system > component Tim9
Identifier: 23.2.4.3
Parent bin: Protein translocation > mitochondrion > inner mitochondrion membrane TIM22 insertion system
